Menaquinone biosynthesis in Psychrobacter piechaudii

Class: Quinol/quinone metabolism. Proteins placed by automatic annotation (unreviewed entries).

Sub-pathway: menaquinol from 1,4-dihydroxy-2-naphthoate
Step 1 of 2: 1,4-dihydroxy-2-naphthoate polyprenyltransferase (EC 2.5.1.74). Genes: menA (A1232T_01484, A0A1R4GVA2)
  an all-trans-polyprenyl diphosphate + 1,4-dihydroxy-2-naphthoate + H(+) = a 2-demethylmenaquinol + CO2 + diphosphate [RHEA:26478]
Step 2 of 2: demethylmenaquinone methyltransferase (EC 2.1.1.163); 2-methoxy-6-polyprenyl-1,4-benzoquinol methylase (EC 2.1.1.201). Genes: ubiE (A1232T_01195, A0A1R4GU14)
  a 2-demethylmenaquinol + S-adenosyl-L-methionine = a menaquinol + S-adenosyl-L-homocysteine + H(+) [RHEA:42640]
  a 2-methoxy-6-(all-trans-polyprenyl)benzene-1,4-diol + S-adenosyl-L-methionine = a 5-methoxy-2-methyl-3-(all-trans-polyprenyl)benzene-1,4-diol + S-adenosyl-L-homocysteine + H(+) [RHEA:28286]
